Organism: Selenomonas ruminantium sub lactilytica TAM6421, genome GCF_000284095.1 (Negativicutes); 9 of 11 orthologous groups of one pathway present.

- MurA, UDP-N-acetylglucosamine enolpyruvyl transferase (COG0766; EC 2.5.1.7): SELR_RS00920 (WP_014423316.1, 421 aa)
  phosphoenolpyruvate + UDP-N-acetyl-alpha-D-glucosamine = UDP-N-acetyl-3-O-(1-carboxyvinyl)-alpha-D-glucosamine + phosphate
- MurB, UDP-N-acetylmuramate dehydrogenase (COG0812; 1.3.1.98): SELR_RS06110 (WP_014424339.1, 304 aa)
  UDP-N-acetyl-alpha-D-muramate + NADP(+) = UDP-N-acetyl-3-O-(1-carboxyvinyl)-alpha-D-glucosamine + NADPH + H(+)
- MurD, UDP-N-acetylmuramoylalanine-D-glutamate ligase (COG0771; EC 6.3.2.9): SELR_RS02210 (WP_014423570.1, 457 aa)
  UDP-N-acetyl-alpha-D-muramoyl-L-alanine + D-glutamate + ATP = UDP-N-acetyl-alpha-D-muramoyl-L-alanyl-D-glutamate + ADP + phosphate + H(+)
- MurE, UDP-N-acetylmuramyl tripeptide synthase (COG0769; EC 6.3.2.13): SELR_RS02195 (WP_014423567.1, 500 aa)
  UDP-N-acetyl-alpha-D-muramoyl-L-alanyl-D-glutamate + meso-2,6-diaminopimelate + ATP = UDP-N-acetyl-alpha-D-muramoyl-L-alanyl-gamma-D-glutamyl-meso-2,6-diaminopimelate + ADP + phosphate + H(+)
- MurF, UDP-N-acetylmuramyl pentapeptide synthase (COG0770; EC 6.3.2.10): SELR_RS02200 (WP_014423568.1, 455 aa)
  UDP-N-acetyl-alpha-D-muramoyl-L-alanyl-gamma-D-glutamyl-L-lysine + D-alanyl-D-alanine + ATP = UDP-N-acetyl-alpha-D-muramoyl-L-alanyl-gamma-D-glutamyl-L-lysyl-D-alanyl-D-alanine + ADP + phosphate + H(+)
- Rfe, UDP-N-acetylmuramyl pentapeptide phosphotransferase/UDP-N-acetylglucosamine-1-phosphate transferase (COG0472; EC 2.7.8.13): SELR_RS02205 (WP_041914234.1, 316 aa), SELR_RS13165 (WP_014425707.1, 350 aa)
  UDP-N-acetyl-alpha-D-muramoyl-L-alanyl-gamma-D-glutamyl-L-lysyl-D-alanyl-D-alanine + di-trans,octa-cis-undecaprenyl phosphate = Mur2Ac(oyl-L-Ala-gamma-D-Glu-L-Lys-D-Ala-D-Ala)-di-trans,octa-cis-undecaprenyl diphosphate + UMP
- MurG, UDP-N-acetylglucosamine:LPS N-acetylglucosamine transferase (COG0707; EC 2.4.1.227): SELR_RS02215 (WP_014423571.1, 373 aa), SELR_RS11070 (WP_014425313.1, 379 aa)
  Mur2Ac(oyl-L-Ala-gamma-D-Glu-L-Lys-D-Ala-D-Ala)-di-trans,octa-cis-undecaprenyl diphosphate + UDP-N-acetyl-alpha-D-glucosamine = beta-D-GlcNAc-(1->4)-Mur2Ac(oyl-L-Ala-gamma-D-Glu-L-Lys-D-Ala-D-Ala)-di-trans,octa-cis-undecaprenyl diphosphate + UDP + H(+)
- MurI, Glutamate racemase (COG0796; EC 5.1.1.3): SELR_RS02650 (WP_014423656.1, 259 aa)
  L-glutamate = D-glutamate
- Alr, Alanine racemase (COG0787; EC 5.1.1.1): SELR_RS13355 (WP_014425744.1, 368 aa)
  L-alanine = D-alanine
Not found in this genome: MurC (COG0773), DdlA (COG1181)

Pathway or system: Mureine biosynthesis.
